# Thiamine metabolism - Aerophototrophica crusticola
KEGG pathway acru00730
Organism: Aerophototrophica crusticola (Prokaryotes > Bacteria > Alphaproteobacteria > Aerophototrophica)
The steps and any description are KEGG's general ones. This genome's genes are matched to them by orthology.
Only part of this genome's gene assignments is listed here.
Class: Metabolism > Metabolism of cofactors and vitamins

## Reactions
* Aminoimidazole ribotide => 4-Amino-2-methyl-5-(phosphooxymethyl)pyrimidine. Aminoimidazole ribotide + S-Adenosyl-L-methionine <=> 4-Amino-2-methyl-5-(phosphooxymethyl)pyrimidine + 5'-Deoxyadenosine + L-Methionine + Formate + CO (R03472, EC 4.1.99.17). Catalysed by phosphomethylpyrimidine synthase: thiC (HHL28_08025).
* Thiamin monophosphate => Thiamin diphosphate. ATP + Thiamin monophosphate <=> ADP + Thiamin diphosphate (R00617, EC 2.7.4.16). Catalysed by thiamine-monophosphate kinase: thiL (HHL28_05785).
* Glycine => Iminoglycine. Glycine + Oxygen <=> Iminoglycine + Hydrogen peroxide (R07463, EC 1.4.3.19). Catalysed by glycine oxidase: thiO (HHL28_16450).
* D-Glyceraldehyde 3-phosphate + Pyruvate => 1-Deoxy-D-xylulose 5-phosphate. Pyruvate + D-Glyceraldehyde 3-phosphate <=> 1-Deoxy-D-xylulose 5-phosphate + CO2 (R05636, EC 2.2.1.7). Catalysed by 1-deoxy-D-xylulose-5-phosphate synthase: dxs (HHL28_09605).
